L-methionine biosynthesis via salvage pathway in Rasamsonia emersonii CBS 393.64

Class: Amino-acid biosynthesis. Proteins placed by automatic annotation (unreviewed entries).

Sub-pathway: S-methyl-5-thio-alpha-D-ribose 1-phosphate from S-methyl-5'-thioadenosine (phosphorylase route)
Step 1 of 1: S-methyl-5'-thioadenosine phosphorylase (EC 2.4.2.28). Genes: T310_5746 (A0A0F4YQ76)
  S-methyl-5'-thioadenosine + phosphate = 5-(methylsulfanyl)-alpha-D-ribose 1-phosphate + adenine [RHEA:11852]

Sub-pathway: L-methionine from S-methyl-5-thio-alpha-D-ribose 1-phosphate
Step 1 of 6: S-methyl-5-thioribose-1-phosphate isomerase (EC 5.3.1.23). Genes: MRI1 (T310_4289, A0A0F4YTT5)
  5-(methylsulfanyl)-alpha-D-ribose 1-phosphate = 5-(methylsulfanyl)-D-ribulose 1-phosphate [RHEA:19989]
Step 2 of 6: methylthioribulose 1-phosphate dehydratase (EC 4.2.1.109). Genes: MDE1 (T310_4574, A0A0F4YUU3)
  5-(methylsulfanyl)-D-ribulose 1-phosphate = 5-methylsulfanyl-2,3-dioxopentyl phosphate + H2O [RHEA:15549]
Step 5 of 6: acireductone dioxygenase (Ni(2+)-requiring) (EC 1.13.11.53); acireductone dioxygenase (Fe(2+)-requiring) (EC 1.13.11.54). Genes: ADI1 (T310_2707, A0A0F4YYB6)
  1,2-dihydroxy-5-(methylsulfanyl)pent-1-en-3-one + O2 = 3-(methylsulfanyl)propanoate + CO + formate + 2 H(+) [RHEA:14161]
  1,2-dihydroxy-5-(methylsulfanyl)pent-1-en-3-one + O2 = 4-methylsulfanyl-2-oxobutanoate + formate + 2 H(+) [RHEA:24504]
